# Flagellar assembly - Hymenobacter latericius
KEGG pathway hyq02040
Organism: Hymenobacter latericius (Prokaryotes > Bacteria > Bacteroidota > Hymenobacter)
The steps and any description are KEGG's general ones. This genome's genes are matched to them by orthology.
Only part of this genome's gene assignments is listed here.
Class: Cellular Processes > Cell motility

## Genes
  rpoN (OIS50_15905): RNA polymerase sigma-54 factor [K03092]
